Organism: Brevibacillus laterosporus. Proteins placed by automatic annotation (unreviewed entries).

Sub-pathway: S-methyl-5-thio-alpha-D-ribose 1-phosphate from S-methyl-5'-thioadenosine (hydrolase route)
Step 2 of 2: S-methyl-5-thioribose kinase (EC 2.7.1.100). Genes: mtnK (EEL30_02695, A0A502IT67)
  5-(methylsulfanyl)-D-ribose + ATP = 5-(methylsulfanyl)-alpha-D-ribose 1-phosphate + ADP + H(+) [RHEA:22312]

Sub-pathway: L-methionine from S-methyl-5-thio-alpha-D-ribose 1-phosphate
Step 1 of 6: S-methyl-5-thioribose-1-phosphate isomerase (EC 5.3.1.23). Genes: mtnA (EEL30_19600, A0A518VBC5)
  5-(methylsulfanyl)-alpha-D-ribose 1-phosphate = 5-(methylsulfanyl)-D-ribulose 1-phosphate [RHEA:19989]
Step 2 of 6: methylthioribulose 1-phosphate dehydratase (EC 4.2.1.109). Genes: mtnB (EEL30_02715, A0A502H523)
  5-(methylsulfanyl)-D-ribulose 1-phosphate = 5-methylsulfanyl-2,3-dioxopentyl phosphate + H2O [RHEA:15549]
Step 4 of 6: 2-hydroxy-3-keto-5-methylthiopentenyl-1-phosphate phosphatase (EC 3.1.3.87). Genes: mtnX (EEL30_02710, A0A502IRF2)
  2-hydroxy-5-methylsulfanyl-3-oxopent-1-enyl phosphate + H2O = 1,2-dihydroxy-5-(methylsulfanyl)pent-1-en-3-one + phosphate [RHEA:14481]

Not placed at a step:
Other members. Genes: EEL30_27235 (A0A518VF59)

Pathway: L-methionine biosynthesis via salvage pathway (amino-acid biosynthesis) in Brevibacillus laterosporus.
